Alanine, aspartate and glutamate metabolism - Pedobacter cryoconitis
KEGG pathway pcm00250
Organism: Pedobacter cryoconitis (Prokaryotes > Bacteria > Bacteroidota > Pedobacter)
Genes are placed on KEGG's reference pathway by orthology. The organism may not use every step.
Class: Metabolism > Amino acid metabolism

Reactions:
  Succinate semialdehyde => Succinate. Succinate semialdehyde + NAD+ + H2O <=> Succinate + NADH + H+ (R00713, EC 1.2.1.16). Catalysed by succinate-semialdehyde dehydrogenase / glutarate-semialdehyde dehydrogenase: AY601_1092.
  Succinate semialdehyde => Succinate. Succinate semialdehyde + NADP+ + H2O <=> Succinate + NADPH + H+ (R00714, EC 1.2.1.16, 1.2.1.79). Catalysed by succinate-semialdehyde dehydrogenase / glutarate-semialdehyde dehydrogenase: AY601_1092.
  L-Glutamate <=> Ammonia + 2-Oxoglutarate. L-Glutamate + NAD+ + H2O <=> 2-Oxoglutarate + Ammonia + NADH + H+ (R00243, EC 1.4.1.3). Catalysed by glutamate dehydrogenase (NAD(P)+): AY601_0097.
  L-Glutamate <=> Ammonia + 2-Oxoglutarate. L-Glutamate + NADP+ + H2O <=> 2-Oxoglutarate + Ammonia + NADPH + H+ (R00248, EC 1.4.1.13, 1.4.1.3). Catalysed by glutamate dehydrogenase (NAD(P)+): AY601_0097; glutamate synthase (NADPH) large chain: AY601_1392; glutamate synthase (NADPH) small chain: AY601_1393.
  L-Glutamine + 2-Oxoglutarate => L-Glutamate. 2 L-Glutamate + NADP+ <=> L-Glutamine + 2-Oxoglutarate + NADPH + H+ (R00114, EC 1.4.1.13). Catalysed by glutamate synthase (NADPH) large chain: AY601_1392; glutamate synthase (NADPH) small chain: AY601_1393.
  L-Glutamate => L-Glutamine. ATP + L-Glutamate + Ammonia <=> ADP + Orthophosphate + L-Glutamine (R00253, EC 6.3.1.2). Catalysed by glutamine synthetase: AY601_0347, AY601_1438.
  L-Glutamine => Ammonia + L-Glutamate. L-Glutamine + H2O <=> L-Glutamate + Ammonia (R00256, EC 6.3.5.5). Catalysed by carbamoyl-phosphate synthase large subunit: AY601_4000; carbamoyl-phosphate synthase small subunit: AY601_3543.
  L-Glutamine => Carbamoyl phosphate. 2 ATP + L-Glutamine + HCO3- + H2O <=> 2 ADP + Orthophosphate + L-Glutamate + Carbamoyl phosphate (R00575, EC 6.3.5.5). Catalysed by carbamoyl-phosphate synthase large subunit: AY601_4000; carbamoyl-phosphate synthase small subunit: AY601_3543.
  2-Oxoglutaramate => 2-Oxoglutarate. 2-Oxoglutaramate + H2O <=> 2-Oxoglutarate + Ammonia (R00269, EC 3.5.1.3). Catalysed by omega-amidase: AY601_1313.
  L-Glutamine => D-Glucosamine 6-phosphate. L-Glutamine + D-Fructose 6-phosphate <=> L-Glutamate + D-Glucosamine 6-phosphate (R00768, EC 2.6.1.16). Catalysed by glutamine---fructose-6-phosphate transaminase (isomerizing): AY601_4575.
  L-Glutamine => 5-Phosphoribosylamine. 5-Phosphoribosylamine + Diphosphate + L-Glutamate <=> L-Glutamine + 5-Phospho-alpha-D-ribose 1-diphosphate + H2O (R01072, EC 2.4.2.14). Catalysed by amidophosphoribosyltransferase: AY601_3361.
  (S)-1-Pyrroline-5-carboxylate <=> L-Glutamate. (S)-1-Pyrroline-5-carboxylate + NAD+ + 2 H2O <=> L-Glutamate + NADH + H+ (R00707, EC 1.2.1.88). Catalysed by 1-pyrroline-5-carboxylate dehydrogenase: AY601_3584.
  (S)-1-Pyrroline-5-carboxylate <=> L-Glutamate. (S)-1-Pyrroline-5-carboxylate + NADP+ + 2 H2O <=> L-Glutamate + NADPH + H+ (R00708, EC 1.2.1.88). Catalysed by 1-pyrroline-5-carboxylate dehydrogenase: AY601_3584.
  Pyruvate => L-Alanine. L-Alanine + NAD+ + H2O <=> Pyruvate + Ammonia + NADH + H+ (R00396, EC 1.4.1.1). Catalysed by alanine dehydrogenase: AY601_4225.
  2-Oxosuccinamate => Oxaloacetate. 2-Oxosuccinamate + H2O <=> Oxaloacetate + Ammonia (R00348, EC 3.5.1.3). Catalysed by omega-amidase: AY601_1313.
  L-Aspartate <=> Oxaloacetate. L-Aspartate + 2-Oxoglutarate <=> Oxaloacetate + L-Glutamate (R00355, EC 2.6.1.1). Catalysed by aspartate aminotransferase: AY601_0652, AY601_2983, AY601_4314; aspartate aminotransferase: AY601_1810.
  L-Aspartate => Oxaloacetate. L-Aspartate + H2O + Oxygen <=> Oxaloacetate + Ammonia + Hydrogen peroxide (R00357, EC 1.4.3.16). Catalysed by L-aspartate oxidase: AY601_4213.
  L-Asparagine => L-Aspartate. L-Asparagine + H2O <=> L-Aspartate + Ammonia (R00485, EC 3.5.1.1). Catalysed by L-asparaginase: AY601_3669; L-asparaginase / beta-aspartyl-peptidase: AY601_0699, AY601_3955.
  L-Aspartate => N6-(1,2-Dicarboxyethyl)-AMP. GTP + IMP + L-Aspartate <=> GDP + Orthophosphate + N6-(1,2-Dicarboxyethyl)-AMP (R01135, EC 6.3.4.4). Catalysed by adenylosuccinate synthase: AY601_1896, AY601_3285.
  N6-(1,2-Dicarboxyethyl)-AMP => Fumarate. N6-(1,2-Dicarboxyethyl)-AMP <=> Fumarate + AMP (R01083, EC 4.3.2.2). Catalysed by adenylosuccinate lyase: AY601_0360.
  L-Aspartate => N-Carbamoyl-L-aspartate. Carbamoyl phosphate + L-Aspartate <=> Orthophosphate + N-Carbamoyl-L-aspartate (R01397, EC 2.1.3.2). Catalysed by aspartate carbamoyltransferase catalytic subunit: AY601_3301.
  L-Aspartate => N-(L-Arginino)succinate. ATP + L-Citrulline + L-Aspartate <=> AMP + Diphosphate + N-(L-Arginino)succinate (R01954, EC 6.3.4.5). Catalysed by argininosuccinate synthase: AY601_4305.
  N-(L-Arginino)succinate => Fumarate. N-(L-Arginino)succinate <=> Fumarate + L-Arginine (R01086, EC 4.3.2.1). Catalysed by argininosuccinate lyase: AY601_4313.
